L-leucine biosynthesis in Rhodococcus spongiicola

Class: Amino-acid biosynthesis. Proteins placed by automatic annotation (unreviewed entries).

Sub-pathway: L-leucine from 3-methyl-2-oxobutanoate
Step 1 of 4: 2-isopropylmalate synthase (EC 2.3.3.13). Genes: leuA (EF834_16405, A0A3S3BGV7)
  3-methyl-2-oxobutanoate + acetyl-CoA + H2O = (2S)-2-isopropylmalate + CoA + H(+) [RHEA:21524]
Step 2 of 4: 3-isopropylmalate dehydratase (EC 4.2.1.33). Genes: leuC (EF834_06825, A0A3S3A8W9), leuD (EF834_06830, A0A438B1A8)
  (2R,3S)-3-isopropylmalate = (2S)-2-isopropylmalate [RHEA:32287]
Step 3 of 4: 3-isopropylmalate dehydrogenase (EC 1.1.1.85). Genes: leuB (EF834_06780, A0A3S3BMH0)
  (2R,3S)-3-isopropylmalate + NAD(+) = 4-methyl-2-oxopentanoate + CO2 + NADH [RHEA:32271]
Step 4 of 4: branched-chain-amino-acid transaminase (EC 2.6.1.42). Genes: EF834_08140 (A0A3S3BMS1)
  L-valine + 2-oxoglutarate = 3-methyl-2-oxobutanoate + L-glutamate [RHEA:24813]
  L-leucine + 2-oxoglutarate = 4-methyl-2-oxopentanoate + L-glutamate [RHEA:18321]
  L-isoleucine + 2-oxoglutarate = (S)-3-methyl-2-oxopentanoate + L-glutamate [RHEA:24801]
